AGORA2 Anaerosalibacter bizertensis Med78 601 WT 4W RMD 3: Reactions with no subsystem
Organism: Anaerosalibacter bizertensis Med78 601 WT 4W RMD 3
8 reactions and 8 genes.

- ADP [cytosol] + 4 proton [extracellular space] + hydrogenphosphate [cytosol] → ATP [cytosol] + Water [cytosol] + 3 proton [cytosol]. ATP synthase (four protons for one ATP) (EC 3.6.3.14), encoded by unknown gene and Anaerosalibacter_bizertensis_Med78_601_WT_4W_RMD_3.RAST.CDS.2106 and unknown gene and Anaerosalibacter_bizertensis_Med78_601_WT_4W_RMD_3.RAST.CDS.2109 and unknown gene and Anaerosalibacter_bizertensis_Med78_601_WT_4W_RMD_3.RAST.CDS.2108 and unknown gene and Anaerosalibacter_bizertensis_Med78_601_WT_4W_RMD_3.RAST.CDS.2110 and Anaerosalibacter_bizertensis_Med78_601_WT_4W_RMD_3.RAST.CDS.2107. MetaNetX MNXR81785.
- 4.5 proton [cytosol] + Nicotinamide adenine dinucleotide - reduced [cytosol] + Ubiquinone-8 [cytosol] → 3.5 proton [extracellular space] + Nicotinamide adenine dinucleotide [cytosol] + Ubiquinol-8 [cytosol]. NADH dehydrogenase (ubiquinone-8 & 3.5 protons) (EC 1.6.5.3), encoded by Anaerosalibacter_bizertensis_Med78_601_WT_4W_RMD_3.RAST.CDS.1256. MetaNetX MNXR83431.
- 2-Demethylmenaquinone 8 [cytosol] + 3.8 proton [cytosol] + Nicotinamide adenine dinucleotide - reduced [cytosol] → 2-Demethylmenaquinol 8 [cytosol] + 2.8 proton [extracellular space] + Nicotinamide adenine dinucleotide [cytosol]. NADH dehydrogenase (demethylmenaquinone-8 & 2.8 protons) (EC 1.6.5.3), encoded by Anaerosalibacter_bizertensis_Med78_601_WT_4W_RMD_3.RAST.CDS.1256. MetaNetX MNXR69517.
- 3 proton [cytosol] + Menaquinone 8 [cytosol] + Nicotinamide adenine dinucleotide - reduced [cytosol] → 2 proton [extracellular space] + Menaquinol 8 [cytosol] + Nicotinamide adenine dinucleotide [cytosol]. NADH dehydrogenase (menaquinone-8 & 2 protons) (EC 1.6.5.3), encoded by Anaerosalibacter_bizertensis_Med78_601_WT_4W_RMD_3.RAST.CDS.1256. MetaNetX MNXR69516.
- 2 proton [cytosol] + Menaquinol 8 [cytosol] + Nitrate [cytosol] → Water [cytosol] + 2 proton [extracellular space] + Menaquinone 8 [cytosol] + Nitrite [cytosol]. Nitrate reductase (Menaquinol-8) (EC 1.7.99.4), encoded by Anaerosalibacter_bizertensis_Med78_601_WT_4W_RMD_3.RAST.CDS.2387. MetaNetX MNXR69545.
- 0.0079397 10-Formyltetrahydrofolate + 0.0079397 2-Demethylmenaquinone 8 + 0.0079397 5-Methyltetrahydrofolate + 0.0079397 acyl carrier protein + 0.0018061 Peptidoglycan polymer (n subunits) + 0.0079397 Adenosylcobalamin + 0.0018061 Anteisoheptadecanoyllipoteichoic acid (n=24), linked, unsubstituted + 0.0018061 Anteisoheptadecanoyllipoteichoic acid (n=24), linked, N-acetyl-D-glucosamine + 0.0018061 Anteisoheptadecanoyllipoteichoic acid (n=24), linked, D-alanine substituted + 0.0018061 Anteisoheptadecanoyllipoteichoic acid (n=24), linked, glucose substituted + 0.26756 L-alanine + 0.0079397 S-Adenosyl-L-methionine + 0.1934 L-arginine + 0.14833 L-asparagine + 0.14833 L-aspartate + 41.2914 ATP + 0.0079397 calcium(2+) + 0.0079397 Chloride + 0.0085871 cardiolipin (tetraoctadecanoyl, n-C18:0) + 0.0085871 cardiolipin (14-methyl-hexadecanoyl, anteiso-C17) + 0.0085871 cardiolipin (15-methyl-hexadecanoyl, iso-C17) + 0.0079397 Coenzyme A + 0.0079397 Co2+ + 0.026124 CTP + 0.0079397 Cu2+ + 0.056954 L-cysteine + 0.018832 dATP + 0.0080465 dCTP + 0.0080465 dGTP + DNA replication + 0.018832 dTTP + 0.0079397 Flavin adenine dinucleotide oxidized + 0.0079397 Fe2+ + 0.0079397 Fe3+ + 0.261 L-glutamine + 0.261 L-glutamate + 0.40933 Glycine + 0.0018061 glycerol teichoic acid (n=45), linked, unsubstituted + 0.0018061 glycerol teichoic acid (n=45), linked, D-ala substituted + 0.0018061 glycerol teichoic acid (n=45), linked, glucose substituted + 0.0079397 Reduced glutathione + 0.042403 GTP + 41.257 proton + 0.081948 L-histidine + 0.0018061 Isoheptadecanoyllipoteichoic acid (n=24), linked, unsubstituted + 0.0018061 Isoheptadecanoyllipoteichoic acid (n=24), linked, N-acetyl-D-glucosamine + 0.0018061 Isoheptadecanoyllipoteichoic acid (n=24), linked, D-alanine substituted + 0.0018061 Isoheptadecanoyllipoteichoic acid (n=24), linked, glucose substituted + 0.27043 L-isoleucine + 0.0079397 potassium + 0.34746 L-leucine + 0.3237 L-lysine + 0.1135 L-methionine + 0.0079397 magnesium + 0.0079397 Mn2+ + 0.0079397 Menaquinone 8 + 0.0079397 Nicotinamide adenine dinucleotide + 0.0079397 Nicotinamide adenine dinucleotide phosphate + 0.0085871 phosphatidylethanolamine (dioctadecanoyl, n-C18:0) + 0.0085871 Phosphatidylethanolamine (14-methyl-hexadecanoyl, anteiso-C17) + 0.0085871 Phosphatidylethanolamine (15-methyl-hexadecanoyl, iso-C17) + 0.0085871 Phosphatidylglycerol (dioctadecanoyl, n-C18:0) + 0.0085871 Phosphatidylglycerol (14-methyl-hexadecanoyl, anteiso-C17) + 0.0085871 Phosphatidylglycerol (15-methyl-hexadecanoyl, iso-C17) + 0.17619 L-phenylalanine + 0.0079397 Protoheme + 0.16103 L-proline + Protein biosynthesis + 0.0079397 Putrescine + 0.0079397 Pyridoxal 5-phosphate + 0.0079397 Ubiquinone-8 + 0.0079397 Riboflavin + RNA transcription + 0.21675 L-serine + 0.0079397 Siroheme + 0.0079397 sulfate + 0.0079397 Spermidine + 0.0018061 Stearoyllipoteichoic acid (n=24), linked, unsubstituted + 0.0018061 Stearoyllipoteichoic acid (n=24), linked, N-acetyl-D-glucosamine + 0.0018061 Stearoyllipoteichoic acid (n=24), linked, D-alanine substituted + 0.0018061 Stearoyllipoteichoic acid (n=24), linked, glucose substituted + 0.0018061 minor teichoic acid (acetylgalactosamine glucose phosphate, n=30) + 0.0079397 5,6,7,8-Tetrahydrofolate + 0.0079397 Thiamine diphosphate + 0.18684 L-threonine + 0.054496 L-tryptophan + 0.11104 L-tyrosine + 0.0018061 Undecaprenyl diphosphate + 0.028225 UTP + 0.30772 L-valine + 0.0079397 Zinc → 0.0072242 Peptidoglycan polymer (n-1 subunits) + 41.257 ADP + 0.0079397 apoprotein + Produced biomass + 0.0079397 Cobinamide + 0.0079397 5,6-Dimethylbenzimidazole + 45.354 Water + 41.2491 hydrogenphosphate + 0.1849 Diphosphate in the cytosol. bio1, no gene assigned.
- 5 proton + 3 Nicotinamide adenine dinucleotide - reduced + Nitrite → 2 Water + 3 Nicotinamide adenine dinucleotide + Ammonium in the cytosol. nitrite Reductase (NADH) (EC 1.7.1.15), encoded by Anaerosalibacter_bizertensis_Med78_601_WT_4W_RMD_3.RAST.CDS.686 or (Anaerosalibacter_bizertensis_Med78_601_WT_4W_RMD_3.RAST.CDS.2387 and unknown genes. MetaNetX MNXR83471.
- 5 proton + 3 Nicotinamide adenine dinucleotide phosphate - reduced + Nitrite → 2 Water + 3 Nicotinamide adenine dinucleotide phosphate + Ammonium in the cytosol. Nitrite reductase (NADP) (EC 1.7.1.4), encoded by Anaerosalibacter_bizertensis_Med78_601_WT_4W_RMD_3.RAST.CDS.2387 or Anaerosalibacter_bizertensis_Med78_601_WT_4W_RMD_3.RAST.CDS.686. MetaNetX MNXR83472.

Genes: Anaerosalibacter_bizertensis_Med78_601_WT_4W_RMD_3.RAST.CDS.2106, Anaerosalibacter_bizertensis_Med78_601_WT_4W_RMD_3.RAST.CDS.2109, Anaerosalibacter_bizertensis_Med78_601_WT_4W_RMD_3.RAST.CDS.2108, Anaerosalibacter_bizertensis_Med78_601_WT_4W_RMD_3.RAST.CDS.2110, Anaerosalibacter_bizertensis_Med78_601_WT_4W_RMD_3.RAST.CDS.2107, Anaerosalibacter_bizertensis_Med78_601_WT_4W_RMD_3.RAST.CDS.1256, Anaerosalibacter_bizertensis_Med78_601_WT_4W_RMD_3.RAST.CDS.2387, Anaerosalibacter_bizertensis_Med78_601_WT_4W_RMD_3.RAST.CDS.686